EMBL GEMs Alteromonas stellipolaris LMG 21861: Glucan Metabolism
Organism: Alteromonas stellipolaris LMG 21861
3 reactions and 1 gene.
The model file names no subsystems; reactions are grouped by the subsystem or pathway that their identifiers have in BiGG, VMH, KEGG or MetaCyc, so a group may be only a fragment of its pathway.

reaction | equation | compartment | EC | gene rule | PMID
GLS2e: Glucan hydrolysis by beta-1,4- and beta-1,3 glucosidase | 249 H2O + Beta-1,3/1,4-glucan (Barley, n=1500, Glc beta1->3,4 Glc) -> 250 Beta-1,3/1,4-glucan (Barley, n=6, Glc beta1->3,4 Glc) | extracellular space | - | WP_057790260.1 | -
GLS3e: Glucan hydrolysis by beta-1,4- and beta-1,3 glucosidase | 309 H2O + Beta-1,3/1,4-glucan (Barley, n=1500, Glc beta1->3,4 Glc) -> 180 Beta-1,3/1,4-glucan (Barley, n=4, Glc beta1->3,4 Glc) + 130 Beta-1,3/1,4-glucan (Barley, n=6, Glc beta1->3,4 Glc) | extracellular space | - | WP_057790260.1 | -
GLSe: Glucan hydrolysis by beta-1,4- and beta-1,3 glucosidase | 374 H2O + Beta-1,3/1,4-glucan (Barley, n=1500, Glc beta1->3,4 Glc) -> 375 Beta-1,3/1,4-glucan (Barley, n=4, Glc beta1->3,4 Glc) | extracellular space | - | WP_057790260.1 | -